Pathway: Glyoxylate and dicarboxylate metabolism - Herbiconiux salviae
KEGG pathway hea00630
Organism: Herbiconiux salviae (Prokaryotes > Bacteria > Actinomycetota > Herbiconiux)
Projected from a reference pathway through KEGG orthologs, so not all of it need apply to this organism.
Class: Metabolism > Carbohydrate metabolism

[Glyoxylate cycle (module M00012, partly present)]
Step 1: Acetyl-CoA + Oxaloacetate <=> Citrate. Citrate + CoA <=> Acetyl-CoA + H2O + Oxaloacetate (R00351, EC 2.3.3.1, 2.3.3.5). Catalysed by citrate synthase: HL652_10050; 2-methylcitrate synthase: HL652_20635.
Step 2: Citrate <=> cis-Aconitate. Citrate <=> cis-Aconitate + H2O (R01325, EC 4.2.1.3). Catalysed by aconitate hydratase A / 2-methylisocitrate dehydratase: acnA (HL652_08405).
Step 3: cis-Aconitate <=> Isocitrate. Isocitrate <=> cis-Aconitate + H2O (R01900, EC 4.2.1.3). Catalysed by aconitate hydratase A / 2-methylisocitrate dehydratase: acnA.
Step 4: Isocitrate => Glyoxylate. Isocitrate <=> Succinate + Glyoxylate (R00479, EC 4.1.3.1). Catalysed by isocitrate/methylisocitrate lyase: aceA (HL652_03080).
Step 5: Acetyl-CoA + Glyoxylate <=> (S)-Malate. (S)-Malate + CoA <=> Acetyl-CoA + H2O + Glyoxylate (R00472, EC 2.3.3.9). Catalysed by malate synthase: aceB (HL652_03085).
Step 6: (S)-Malate <=> Oxaloacetate. Reaction R00342. No gene is listed for this step.

[Further reactions]
  Acetyl-CoA => Acetoacetyl-CoA. 2 Acetyl-CoA <=> CoA + Acetoacetyl-CoA (R00238, EC 2.3.1.9). Catalysed by acetyl-CoA C-acetyltransferase: HL652_14535, HL652_21215.
  Propanoyl-CoA => (S)-Methylmalonyl-CoA. ATP + Propanoyl-CoA + HCO3- <=> ADP + Orthophosphate + (S)-Methylmalonyl-CoA (R01859, EC 6.4.1.3). Catalysed by acetyl-CoA/propionyl-CoA/long-chain acyl-CoA carboxylase, biotin carboxylase, biotin carboxyl carrier protein: HL652_13060; propionyl-CoA/long-chain acyl-CoA carboxylase carboxyl transferase subunit: HL652_13015.
  2-Phosphoglycolate => Glycolate. 2-Phosphoglycolate + H2O <=> Glycolate + Orthophosphate (R01334, EC 3.1.3.18). Catalysed by phosphoglycolate phosphatase: HL652_00405, HL652_02260, HL652_19000.
  Glycolate + Oxygen <=> Glyoxylate + Hydrogen peroxide (R00475, EC 1.1.3.15). Catalysed by glycolate dehydrogenase FAD-linked subunit: HL652_08885.
  Hydrogen peroxide => Oxygen. 2 Hydrogen peroxide <=> Oxygen + 2 H2O (R00009, EC 1.11.1.6). Catalysed by catalase: HL652_15960.
  Glycine => L-Serine. 5,10-Methylenetetrahydrofolate + Glycine + H2O <=> Tetrahydrofolate + L-Serine (R00945, EC 2.1.2.1). Catalysed by glycine hydroxymethyltransferase: HL652_01685.
  Glycine => Ammonia. Glycine + Tetrahydrofolate + NAD+ <=> 5,10-Methylenetetrahydrofolate + Ammonia + CO2 + NADH + H+ (R01221, EC 1.4.1.27). Catalysed by glycine cleavage system P protein (glycine dehydrogenase): gcvP (HL652_10130); dihydrolipoyl dehydrogenase: lpdA (HL652_08495); glycine cleavage system T protein (aminomethyltransferase): gcvT (HL652_10140); glycine cleavage system H protein: gcvH (HL652_10135).
  Oxalate => Formate. Oxalate <=> Formate + CO2 (R00522, EC 4.1.1.2). Catalysed by oxalate decarboxylase: HL652_15495.
  2-Oxoglutarate + Glyoxylate => 2-Hydroxy-3-oxoadipate. 2-Hydroxy-3-oxoadipate + CO2 <=> 2-Oxoglutarate + Glyoxylate (R00474, EC 2.2.1.5). Catalysed by multifunctional 2-oxoglutarate metabolism enzyme: HL652_09380.
  Glycolaldehyde <=> Glycolate. Glycolaldehyde + NAD+ + H2O <=> Glycolate + NADH + H+ (R01333, EC 1.2.1.21). Catalysed by lactaldehyde dehydrogenase / glycolaldehyde dehydrogenase: HL652_14895.
  Glycolate => Glyoxylate. Glycolate + Acceptor <=> Glyoxylate + Reduced acceptor (R00476, EC 1.1.99.14). Catalysed by glycolate dehydrogenase FAD-linked subunit: HL652_08885.
  L-Glutamate => L-Glutamine. ATP + L-Glutamate + Ammonia <=> ADP + Orthophosphate + L-Glutamine (R00253, EC 6.3.1.2). Catalysed by glutamine synthetase: glnA (HL652_08520), HL652_08545.
  D-Glycerate => 2-Phospho-D-glycerate. D-Glycerate + ATP <=> 2-Phospho-D-glycerate + ADP (R08572, EC 2.7.1.165). Catalysed by glycerate 2-kinase: HL652_14240.
  Acetate => Acetyl-CoA. ATP + Acetate + CoA <=> AMP + Diphosphate + Acetyl-CoA (R00235, EC 6.2.1.1). Catalysed by acetyl-CoA synthetase: acs (HL652_11635), HL652_17060.
  4-Hydroxy-2-oxoglutarate <=> Pyruvate + Glyoxylate (R00470, EC 4.1.3.42). Catalysed by 2-dehydro-3-deoxyphosphogluconate aldolase / (4S)-4-hydroxy-2-oxoglutarate aldolase: HL652_16275, HL652_17830, HL652_20375, eda (HL652_21395).
  N-Formylderivatives => Formate. 10-Formyltetrahydrofolate + H2O <=> Formate + Tetrahydrofolate (R00944, EC 3.5.1.10). Catalysed by formyltetrahydrofolate deformylase: purU (HL652_01675).
  N-Formylderivatives => Formate. L-Formylkynurenine + H2O <=> Formate + L-Kynurenine (R01959, EC 3.5.1.9). Catalysed by arylformamidase: HL652_17410.

[Modules complete in this genome]
  Glycine cleavage system (M00621)
